Chorismate biosynthesis in Oryza meyeriana var. granulata

Class: Metabolic intermediate biosynthesis. Proteins placed by automatic annotation (unreviewed entries).

Sub-pathway: chorismate from D-erythrose 4-phosphate and phosphoenolpyruvate
Step 1 of 7: 3-deoxy-7-phosphoheptulonate synthase (EC 2.5.1.54). Genes: E2562_015900 (A0A6G1CFH3), E2562_015555 (A0A6G1CGD3), E2562_000980 (A0A6G1CYM7), E2562_009690 (A0A6G1D1Y1), E2562_022898 (A0A6G1D6L2), E2562_030287 (A0A6G1EZW3)
  D-erythrose 4-phosphate + phosphoenolpyruvate + H2O = 7-phospho-2-dehydro-3-deoxy-D-arabino-heptonate + phosphate [RHEA:14717]
Step 5 of 7: shikimate kinase (EC 2.7.1.71). Genes: E2562_004300 (A0A6G1BRV8), E2562_027990 (A0A6G1CSG6), E2562_013777 (A0A6G1F894)
  shikimate + ATP = 3-phosphoshikimate + ADP + H(+) [RHEA:13121]
Step 6 of 7: 3-phosphoshikimate 1-carboxyvinyltransferase (EC 2.5.1.19). Genes: E2562_016179 (A0A6G1CPC4)
  3-phosphoshikimate + phosphoenolpyruvate = 5-O-(1-carboxyvinyl)-3-phosphoshikimate + phosphate [RHEA:21256]
Step 7 of 7: chorismate synthase (EC 4.2.3.5). Genes: E2562_003011 (A0A6G1DCP6)
  5-O-(1-carboxyvinyl)-3-phosphoshikimate = chorismate + phosphate [RHEA:21020]

Not placed at a step:
Other members. Genes: E2562_019394 (A0A6G1BKL6), E2562_021704 (A0A6G1E0J5)
